Organism: Rhodocytophaga rosea. Proteins placed by automatic annotation (unreviewed entries).

Sub-pathway: malonyl-CoA from acetyl-CoA
Step 1 of 1: biotin carboxylase (EC 6.3.4.14). Genes: accC (GXP67_14040, A0A6C0GIX9)
  N(6)-biotinyl-L-lysyl-[protein] + hydrogencarbonate + ATP = N(6)-carboxybiotinyl-L-lysyl-[protein] + ADP + phosphate + H(+) [RHEA:13501]
Step 1 of 1: acetyl-CoA carboxytransferase (EC 2.1.3.15). Genes: accA (GXP67_10740, A0A6C0GGC1), accD (GXP67_34640, A0A6C0GUD1)
  N(6)-carboxybiotinyl-L-lysyl-[protein] + acetyl-CoA = N(6)-biotinyl-L-lysyl-[protein] + malonyl-CoA [RHEA:54728]

Not placed at a step:
Other members. Genes: accC (GXP67_29310, A0A6C0GVD2)

Pathway: malonyl-CoA biosynthesis (lipid metabolism) in Rhodocytophaga rosea.
